# Vitamin B6 metabolism - Cellulomonas sp. H30R-01
KEGG pathway celh00750
Organism: Cellulomonas sp. H30R-01 (Prokaryotes > Bacteria > Actinomycetota > Cellulomonas)
Derived from the reference map by orthology, which does not show that the pathway is active here.
Class: Metabolism > Metabolism of cofactors and vitamins

[Reactions]
2-Oxo-3-hydroxy-4-phosphobutanoate <=> O-Phospho-4-hydroxy-L-threonine. O-Phospho-4-hydroxy-L-threonine + 2-Oxoglutarate <=> 2-Oxo-3-hydroxy-4-phosphobutanoate + L-Glutamate (R05085, EC 2.6.1.52). Catalysed by phosphoserine aminotransferase: GXP71_12835.
D-Ribose 5-phosphate + D-Glyceraldehyde 3-phosphate + L-Glutamine => Pyridoxal phosphate. D-Ribose 5-phosphate + D-Glyceraldehyde 3-phosphate + L-Glutamine <=> Pyridoxal phosphate + L-Glutamate + 3 H2O + Orthophosphate (R10089, EC 4.3.3.6). Catalysed by pyridoxal 5'-phosphate synthase pdxS subunit: pdxS (GXP71_07105); pyridoxal 5'-phosphate synthase pdxT subunit: pdxT (GXP71_07090).
O-Phospho-4-hydroxy-L-threonine => 4-Hydroxy-L-threonine. O-Phospho-4-hydroxy-L-threonine + H2O <=> 4-Hydroxy-L-threonine + Orthophosphate (R05086, EC 4.2.3.1). Catalysed by threonine synthase: GXP71_01785.

[Modules complete in this genome]
Pyridoxal phosphate biosynthesis, R5P + glyceraldehyde-3P + glutamine => pyridoxal-P (M00916)
